Pathway: Pyruvate metabolism - Kosakonia oryzendophytica
KEGG pathway koo00620
Organism: Kosakonia oryzendophytica (Prokaryotes > Bacteria > Enterobacteria > Kosakonia)
Projected from a reference pathway through KEGG orthologs, so not all of it need apply to this organism.
Only part of this genome's gene assignments is listed here.
Class: Metabolism > Carbohydrate metabolism

Pyruvate oxidation, pyruvate => acetyl-CoA (module M00307, complete in this genome):
(1) Pyruvate + Thiamin diphosphate => 2-(alpha-Hydroxyethyl)thiamine diphosphate. Pyruvate + Thiamin diphosphate <=> 2-(alpha-Hydroxyethyl)thiamine diphosphate + CO2 (R00014, EC 1.2.4.1). Catalysed by pyruvate dehydrogenase E1 component: aceE (O9K67_20550).
(2) 2-(alpha-Hydroxyethyl)thiamine diphosphate + Enzyme N6-(lipoyl)lysine <=> [Dihydrolipoyllysine-residue acetyltransferase] S-acetyldihydrolipoyllysine + Thiamin diphosphate (R03270, EC 1.2.4.1). Catalysed by pyruvate dehydrogenase E1 component: aceE.
(3) [Dihydrolipoyllysine-residue acetyltransferase] S-acetyldihydrolipoyllysine <=> Acetyl-CoA + Enzyme N6-(dihydrolipoyl)lysine. Acetyl-CoA + Enzyme N6-(dihydrolipoyl)lysine <=> CoA + [Dihydrolipoyllysine-residue acetyltransferase] S-acetyldihydrolipoyllysine (R02569, EC 2.3.1.12). Catalysed by pyruvate dehydrogenase E2 component (dihydrolipoyllysine-residue acetyltransferase): aceF (O9K67_20545).
Alternative to steps 1-3: Pyruvate => Acetyl-CoA. Pyruvate + CoA + NAD+ <=> Acetyl-CoA + CO2 + NADH + H+ (R00209, EC 1.2.1.104). Catalysed by pyruvate dehydrogenase E1 component: aceE; dihydrolipoyl dehydrogenase: lpdA (O9K67_20540); pyruvate dehydrogenase E2 component (dihydrolipoyllysine-residue acetyltransferase): aceF. Alternatively: 2 Reduced ferredoxin + Acetyl-CoA + CO2 + 2 H+ <=> 2 Oxidized ferredoxin + Pyruvate + CoA (R01196, EC 1.2.7.1). Catalysed by pyruvate-ferredoxin/flavodoxin oxidoreductase: nifJ (O9K67_11850), nifJ (O9K67_12960). Alternatively: Pyruvate + CoA + Oxidized flavodoxin <=> Acetyl-CoA + CO2 + Reduced flavodoxin (R10866, EC 1.2.8.1). Catalysed by pyruvate-ferredoxin/flavodoxin oxidoreductase: nifJ.
(4) Enzyme N6-(dihydrolipoyl)lysine <=> Enzyme N6-(lipoyl)lysine. Enzyme N6-(dihydrolipoyl)lysine + NAD+ <=> Enzyme N6-(lipoyl)lysine + NADH + H+ (R07618, EC 1.8.1.4). Catalysed by dihydrolipoyl dehydrogenase: lpdA.

Phosphate acetyltransferase-acetate kinase pathway, acetyl-CoA => acetate (module M00579, complete in this genome):
(1) Acetyl-CoA <=> Acetyl phosphate. Acetyl-CoA + Orthophosphate <=> CoA + Acetyl phosphate (R00230, EC 2.3.1.8). Catalysed by phosphate acetyltransferase: pta (O9K67_07735).
(2) Acetyl phosphate <=> Acetate. ATP + Acetate <=> ADP + Acetyl phosphate (R00315, EC 2.7.2.1). Catalysed by acetate kinase: ackA (O9K67_07740).

CAM (Crassulacean acid metabolism), dark (module M00168, complete in this genome):
(1) Phosphoenolpyruvate + CO2 => Oxaloacetate. Orthophosphate + Oxaloacetate <=> H2O + Phosphoenolpyruvate + CO2 (R00345, EC 4.1.1.31). Catalysed by phosphoenolpyruvate carboxylase: ppc (O9K67_23915).
(2) Oxaloacetate <=> (S)-Malate. (S)-Malate + NAD+ <=> Oxaloacetate + NADH + H+ (R00342, EC 1.1.1.37). Catalysed by malate dehydrogenase: mdh (O9K67_02730).

Further reactions:
(S)-Malate <=> Pyruvate + CO2. (S)-Malate + NADP+ <=> Pyruvate + CO2 + NADPH + H+ (R00216, EC 1.1.1.40). Catalysed by malate dehydrogenase (oxaloacetate-decarboxylating)(NADP+): maeB (O9K67_06975).
Pyruvate <=> Phosphoenolpyruvate. ATP + Pyruvate + H2O <=> AMP + Phosphoenolpyruvate + Orthophosphate (R00199, EC 2.7.9.2). Catalysed by pyruvate, water dikinase: ppsA (O9K67_14355).
Phosphoenolpyruvate => Pyruvate. ATP + Pyruvate <=> ADP + Phosphoenolpyruvate (R00200, EC 2.7.1.40). Catalysed by pyruvate kinase: pyk (O9K67_10365), pykF (O9K67_13955).
Acetyl phosphate => Acetate. Acetyl phosphate + H2O <=> Acetate + Orthophosphate (R00317, EC 3.6.1.7). Catalysed by acylphosphatase: yccX (O9K67_15875).
Acetyl-CoA + Formate <=> Pyruvate. Acetyl-CoA + Formate <=> CoA + Pyruvate (R00212, EC 2.3.1.54). Catalysed by formate C-acetyltransferase: pflB (O9K67_16160).
Acetate <=> Acetyl adenylate. ATP + Acetate <=> Diphosphate + Acetyl adenylate (R00316, EC 6.2.1.1). Catalysed by acetyl-CoA synthetase: acs (O9K67_22720).
Acetyl adenylate <=> Acetyl-CoA. Acetyl adenylate + CoA <=> AMP + Acetyl-CoA (R00236, EC 6.2.1.1). Catalysed by acetyl-CoA synthetase: acs.
Acetyl-CoA => Acetoacetyl-CoA. 2 Acetyl-CoA <=> CoA + Acetoacetyl-CoA (R00238, EC 2.3.1.9). Catalysed by acetyl-CoA C-acetyltransferase: O9K67_04460, O9K67_18675.
Acetyl-CoA => (R)-2-Hydroxybutane-1,2,4-tricarboxylate. Acetyl-CoA + H2O + 2-Oxoglutarate <=> (R)-2-Hydroxybutane-1,2,4-tricarboxylate + CoA (R00271, EC 2.3.3.14). Catalysed by homocitrate synthase NifV: nifV (O9K67_13015).
Acetyl-CoA => (S)-Malate. (S)-Malate + CoA <=> Acetyl-CoA + H2O + Glyoxylate (R00472, EC 2.3.3.9). Catalysed by malate synthase: aceB (O9K67_23180).
(S)-Malate <=> Pyruvate. (S)-Malate + NAD+ <=> Pyruvate + CO2 + NADH + H+ (R00214, EC 1.1.1.38). Catalysed by malate dehydrogenase (oxaloacetate-decarboxylating): O9K67_05030, O9K67_12495.
Pyruvate => Acetate. Pyruvate + Ubiquinone + H2O <=> Acetate + Ubiquinol + CO2 (R03145, EC 1.2.5.1). Catalysed by pyruvate dehydrogenase (quinone): poxB (O9K67_16305).
Acetyl-CoA => Malonyl-CoA. ATP + Acetyl-CoA + HCO3- <=> ADP + Orthophosphate + Malonyl-CoA (R00742, EC 6.4.1.2). Catalysed by acetyl-CoA carboxylase carboxyl transferase subunit alpha: accA (O9K67_20250); acetyl-CoA carboxylase carboxyl transferase subunit beta: accD (O9K67_07595).
Acetyl-CoA => alpha-Isopropylmalate. alpha-Isopropylmalate + CoA <=> Acetyl-CoA + 3-Methyl-2-oxobutanoic acid + H2O (R01213, EC 2.3.3.13). Catalysed by 2-isopropylmalate synthase: leuA (O9K67_17685), leuA (O9K67_20740).
Pyruvate <=> (R)-Lactate. (R)-Lactate + Quinone <=> Pyruvate + Hydroquinone (R11591, EC 1.1.5.12). Catalysed by D-lactate dehydrogenase (quinone): dld (O9K67_08335).
(R)-Lactate <=> Pyruvate. (R)-Lactate + NAD+ <=> Pyruvate + NADH + H+ (R00704, EC 1.1.1.28). Catalysed by D-lactate dehydrogenase (quinone): dld.
Oxaloacetate <=> Phosphoenolpyruvate. ATP + Oxaloacetate <=> ADP + Phosphoenolpyruvate + CO2 (R00341, EC 4.1.1.49). Catalysed by phosphoenolpyruvate carboxykinase (ATP): pckA (O9K67_01975).
Phosphoenolpyruvate => Pyruvate. Nucleoside triphosphate + Pyruvate <=> NDP + Phosphoenolpyruvate (R02320, EC 2.7.1.40). Catalysed by pyruvate kinase: pyk, pykF.
(S)-Malate <=> Fumarate. (S)-Malate <=> Fumarate + H2O (R01082, EC 4.2.1.2). Catalysed by fumarate hydratase D: fumD (O9K67_14445); fumarate hydratase, class I: fumA (O9K67_10915), fumA (O9K67_13700); fumarate hydratase, class II: fumC (O9K67_13695).
Fumarate => Succinate. Quinone + Succinate <=> Hydroquinone + Fumarate (R02164, EC 1.3.5.1). Catalysed by succinate dehydrogenase flavoprotein subunit: frdA (O9K67_22410); succinate dehydrogenase iron-sulfur subunit: O9K67_22415; succinate dehydrogenase subunit C: frdC (O9K67_22420); succinate dehydrogenase subunit D: frdD (O9K67_22425).
(S)-Malate <=> Oxaloacetate. (S)-Malate + FAD <=> Oxaloacetate + FADH2 (R01257, EC 1.1.5.4). Catalysed by malate dehydrogenase (quinone): mqo (O9K67_08010), mqo (O9K67_10950).
(S)-Lactate => Pyruvate. (S)-Lactate + 2 Ferricytochrome c <=> Pyruvate + 2 Ferrocytochrome c + 2 H+ (R00196, EC 1.1.2.3). Catalysed by L-lactate dehydrogenase (cytochrome): lldD (O9K67_00720).
Ethanol <=> Acetaldehyde. Ethanol + NADP+ <=> Acetaldehyde + NADPH + H+ (R00746, EC 1.1.1.2). Catalysed by alcohol/geraniol dehydrogenase (NADP+): O9K67_21815.
Acetaldehyde <=> Acetyl-CoA. Acetaldehyde + CoA + NAD+ <=> Acetyl-CoA + NADH + H+ (R00228, EC 1.2.1.10). Catalysed by acetaldehyde dehydrogenase / alcohol dehydrogenase: adhE (O9K67_11465).
Acetaldehyde <=> Acetate. Acetaldehyde + NADP+ + H2O <=> Acetate + NADPH + H+ (R00711, EC 1.2.1.-). Catalysed by aldehyde dehydrogenase: O9K67_00770, O9K67_10965.
Ethanol <=> Acetaldehyde. Ethanol + NAD+ <=> Acetaldehyde + NADH + H+ (R00754, EC 1.1.1.1). Catalysed by S-(hydroxymethyl)glutathione dehydrogenase / alcohol dehydrogenase: O9K67_12000; acetaldehyde dehydrogenase / alcohol dehydrogenase: adhE; alcohol dehydrogenase, propanol-preferring: adhP (O9K67_10970).
(R)-Lactaldehyde <=> Methylglyoxal. (R)-Lactaldehyde + NAD+ <=> Methylglyoxal + NADH + H+ (R02527, EC 1.1.1.79). Catalysed by glyoxylate/hydroxypyruvate reductase: ghrA (O9K67_15345).
Methylglyoxal => Pyruvate. Methylglyoxal + NAD+ + H2O <=> Pyruvate + NADH + H+ (R00203, EC 1.2.1.22). Catalysed by lactaldehyde dehydrogenase / glycolaldehyde dehydrogenase: aldA (O9K67_11930).
(S)-Lactaldehyde => (S)-Lactate. (S)-Lactaldehyde + NAD+ + H2O <=> (S)-Lactate + NADH + H+ (R01446, EC 1.2.1.22). Catalysed by lactaldehyde dehydrogenase / glycolaldehyde dehydrogenase: aldA.
(R)-S-Lactoylglutathione <=> Methylglyoxal. (R)-S-Lactoylglutathione <=> Glutathione + Methylglyoxal (R02530, EC 4.4.1.5). Catalysed by lactoylglutathione lyase: O9K67_07330.

Other genes on the map:
ghrB (O9K67_00885): glyoxylate/hydroxypyruvate/2-ketogluconate reductase [K00090; EC 1.1.1.79, 1.1.1.81, 1.1.1.215]

Modules complete in this genome:
Phosphate acetyltransferase-acetate kinase pathway, acetyl-CoA => acetate (M00579)
CAM (Crassulacean acid metabolism), dark (M00168)
Pyruvate oxidation, pyruvate => acetyl-CoA (M00307)
